One subsystem of EMBL GEMs Thermanaerovibrio acidaminovorans DSM 6589, a genome-scale metabolic model of Thermanaerovibrio acidaminovorans DSM 6589: 13 reactions and 4 genes.
The model file names no subsystems; reactions are grouped by the subsystem or pathway that their identifiers have in BiGG, VMH, KEGG or MetaCyc, so a group may be only a fragment of its pathway.

1. 3-methylbutanoic acid transport via diffusion (extracellular to periplasm)
   3-Methylbutanoic acid [extracellular space] ⇌ 3-Methylbutanoic acid [periplasm]
   Genes: YP_003317838.1

2. 3OXOADPt LPAREN ex RPAREN
   3-Oxoadipate [extracellular space] ⇌ 3-Oxoadipate [periplasm]

3. Fe-enterobactin transport via ton system (extracellular)
   Fe-enterobactin [extracellular space] + H+ [periplasm] → H+ [cytosol] + Fe-enterobactin [periplasm]

4. Guanine transport via diffusion (extracellular to periplasm)
   Guanine [extracellular space] ⇌ Guanine [periplasm]
   Genes: YP_003317838.1

5. KDO(2)-lipid IV A transport via vector (periplasm to extracellular)
   KDO(2)-lipid IV(A) [periplasm] → KDO(2)-lipid IV(A) [extracellular space]

6. Nitrogen exchange, diffusion (extra-organism to periplasm)
   Nitrogen [extracellular space] ⇌ Nitrogen [periplasm]
   Genes: YP_003317838.1

7. Oxalate:Formate antiporter (extracellular to periplasm)
   Oxalate [extracellular space] ⇌ Oxalate [periplasm]
   Genes: YP_003317838.1

8. Protoheme transport irreversible out via diffusion (periplasm to extracellular)
   Protoheme [periplasm] → Protoheme [extracellular space]

9. Toluene  outer membrane porin transport
   Toluene [extracellular space] ⇌ Toluene [periplasm]
   Genes: YP_003317838.1

10. Novobiocin transport via diffusion (extracellular to periplasm)
   Novobiocin [extracellular space] ⇌ Novobiocin [periplasm]
   Genes: none (spontaneous)

11. Novobiocin transport via TolC system
   H+ [periplasm] + Novobiocin [periplasm] → H+ [cytosol] + Novobiocin [extracellular space]
   Genes: YP_003316553.1 and YP_003317896.1 and YP_003318028.1

12. Rifampin transport via diffusion (extracellular to periplasm)
   Rifampin [extracellular space] ⇌ Rifampin [periplasm]
   Genes: none (spontaneous)

13. Rifampin transport via TolC system
   H+ [periplasm] + Rifampin [periplasm] → H+ [cytosol] + Rifampin [extracellular space]
   Genes: YP_003316553.1 and YP_003317896.1 and YP_003318028.1

Subsystem: Transport, Outer Membrane